Complex: Predicted complex ABCA8-AKNAD1-B3GNT5-BPIFA2 and others
Organism: Homo sapiens
Complex Portal accession: CPX-11709

Components:
- JAK2 (Tyrosine-protein kinase JAK2, UniProt O60674)
- ABCA8 (ABC-type organic anion transporter ABCA8, UniProt O94911)
- CST4 (Cystatin-S, UniProt P01036)
- CST1 (Cystatin-SN, UniProt P01037)
- JCHAIN (Immunoglobulin J chain, UniProt P01591)
- PIGR (Polymeric immunoglobulin receptor, UniProt P01833)
- UniProt P04745
- CRH (Corticotropin-releasing hormone, UniProt P06850)
- HBQ1 (Hemoglobin subunit theta-1, UniProt P09105)
- CST2 (Cystatin-SA, UniProt P09228)
- CA6 (Carbonic anhydrase 6, UniProt P23280)
- CST5 (Cystatin-D, UniProt P28325)
- LYZ (Lysozyme C, UniProt P61626)
- RCAN2 (Calcipressin-2, UniProt Q14206)
- PLEKHG6 (Pleckstrin homology domain-containing family G member 6, UniProt Q3KR16)
- AKNAD1 (Protein AKNAD1, UniProt Q5T1N1)
- HBM (Hemoglobin subunit mu, UniProt Q6B0K9)
- C6orf58 (Protein LEG1 homolog, UniProt Q6P5S2)
- HID1 (Protein HID1, UniProt Q8IV36)
- FNBP4 (Formin-binding protein 4, UniProt Q8N3X1)
- FAM89B (Leucine repeat adapter protein 25, UniProt Q8N5H3)
- C10orf53 (UPF0728 protein C10orf53, UniProt Q8N6V4)
- FRMD1 (FERM domain-containing protein 1, UniProt Q8N878)
- ZNF491 (Zinc finger protein 491, UniProt Q8N8L2)
- NPB (Neuropeptide B, UniProt Q8NG41)
- MUC7 (Mucin-7, UniProt Q8TAX7)
- RNF141 (RING finger protein 141, UniProt Q8WVD5)
- CRYGN (Gamma-crystallin N, UniProt Q8WXF5)
- ZG16B (Pancreatic adenocarcinoma up-regulated factor, UniProt Q96DA0)
- BPIFA2 (BPI fold-containing family A member 2, UniProt Q96DR5)
- TIMD4 (T-cell immunoglobulin and mucin domain-containing protein 4, UniProt Q96H15)
- B3GNT5 (Lactosylceramide 1,3-N-acetyl-beta-D-glucosaminyltransferase, UniProt Q9BYG0)
- MUC5B (Mucin-5B, UniProt Q9HC84)
- SPRR3 (Small proline-rich protein 3, UniProt Q9UBC9)
- CRNN (Cornulin, UniProt Q9UBG3)

hu.MAP: huMAP3_13577.1
Evidence: machine learning method evidence used in automatic assertion (ECO:0008004)